Transport, Outer Membrane in Limimonas halophila DSM 25584
Subsystem of EMBL GEMs Limimonas halophila DSM 25584, a genome-scale metabolic model of Limimonas halophila DSM 25584. It holds 14 reactions and 5 genes.
The model file names no subsystems; reactions are grouped by the subsystem or pathway that their identifiers have in BiGG, VMH, KEGG or MetaCyc, so a group may be only a fragment of its pathway.

1. 2-oxobutanoate transport via diffusion (extracellular to periplasm)
   2-Oxobutanoate [extracellular space] ⇌ 2-Oxobutanoate [periplasm]
   Genes: WP_090020214.1 or WP_090021401.1

2. 3OXOADPt LPAREN ex RPAREN
   3-Oxoadipate [extracellular space] ⇌ 3-Oxoadipate [periplasm]

3. Arsenate transporter (extracellular to periplasm)
   Arsenate [extracellular space] ⇌ Arsenate [periplasm]
   Genes: WP_090020214.1 or WP_090021401.1

4. Butanol transport via diffusion (extracellular to periplasm)
   Butanol [extracellular space] ⇌ Butanol [periplasm]
   Genes: WP_090020214.1 or WP_090021401.1

5. Catechol transport via diffusion  extracellular to periplasm
   Catechol [extracellular space] ⇌ Catechol [periplasm]

6. Guanine transport via diffusion (extracellular to periplasm)
   Guanine [extracellular space] ⇌ Guanine [periplasm]
   Genes: WP_090020214.1 or WP_090021401.1

7. 4-hydroxyphenylacetate transport via diffusion (extracellular to periplasm)
   4-Hydroxyphenylacetate [extracellular space] ⇌ 4-Hydroxyphenylacetate [periplasm]

8. Isobutyrate transport via diffusion (extracellular to periplasm)
   Isobutyrate [extracellular space] ⇌ Isobutyrate [periplasm]
   Genes: WP_090020214.1 or WP_090021401.1

9. Oxalate:Formate antiporter (extracellular to periplasm)
   Oxalate [extracellular space] ⇌ Oxalate [periplasm]
   Genes: WP_090020214.1 or WP_090021401.1

10. Toluene  outer membrane porin transport
   Toluene [extracellular space] ⇌ Toluene [periplasm]
   Genes: WP_090020214.1 or WP_090021401.1

11. Novobiocin transport via diffusion (extracellular to periplasm)
   Novobiocin [extracellular space] ⇌ Novobiocin [periplasm]
   Genes: none (spontaneous)

12. Novobiocin transport via TolC system
   H+ [periplasm] + Novobiocin [periplasm] → H+ [cytosol] + Novobiocin [extracellular space]
   Genes: WP_090018791.1 and WP_090020797.1 and WP_090020799.1

13. Rifampin transport via diffusion (extracellular to periplasm)
   Rifampin [extracellular space] ⇌ Rifampin [periplasm]
   Genes: none (spontaneous)

14. Rifampin transport via TolC system
   H+ [periplasm] + Rifampin [periplasm] → H+ [cytosol] + Rifampin [extracellular space]
   Genes: WP_090018791.1 and WP_090020797.1 and WP_090020799.1